Organism: Arabidopsis thaliana
Source: MapMan bin assignment (MapMan store resource 532)

Genes assigned to this bin (1):
- DFR (dihydroflavonol 4-reductase)

MapMan bin: Secondary metabolism > phenolics > flavonoid biosynthesis > anthocyanidins > dihydroflavonol 4-reductase
Identifier: 9.2.2.10.1
Parent bin: Secondary metabolism > phenolics > flavonoid biosynthesis > anthocyanidins
